Hcrtr2
Organism: Rattus norvegicus (translated from human by orthology)
Evidence: text mining, prediction, high-throughput screens or automatic expansion of pathway diagrams; not curated as such by hand
Identifier: P56719
Protein name: Orexin receptor type 2

Text-mined or predicted regulation:
- Transcription factors without a cited paper, each regulates transcription of Hcrtr2: A0A8I5ZMQ8, Foxa1, Gata3, Runx1, Tfap2c [PAZAR, DoRothEA confidence D]; Tp53 [HOCOMOCO, PAZAR, DoRothEA confidence C]